Carbohydrate-active enzymes of one genome, by CAZy family (locus or protein name [GenBank protein]).
Glycoside Hydrolases (GH) in 188 proteins; GlycosylTransferases (GT) in 73 proteins; Polysaccharide Lyases (PL) in 16 proteins; Carbohydrate Esterases (CE) in 23 proteins; Auxiliary Activitys (AA) in 4 proteins; Carbohydrate-Binding Modules (CBM) in 103 proteins

GH1 (5): F3K22_15230 [QTU62207.1]; F3K22_06285 [QTU66944.1]; F3K22_42050 [QTU67664.1]; F3K22_13640 [QTU61939.1]; F3K22_06490 [QTU60687.1]
GH2 (6): F3K22_06190 [QTU66938.1]; F3K22_06195 [QTU66939.1]; F3K22_34660 [QTU65467.1]; F3K22_01420 [QTU59842.1]; F3K22_33970 [QTU65345.1]; F3K22_33085 [QTU65192.1]
GH2+CBMnc+GH2 (1): F3K22_21715 [QTU63285.1]
GH3 (9): F3K22_06325 [QTU60661.1]; F3K22_12620 [QTU61765.1]; F3K22_06320 [QTU60660.1]; F3K22_31725 [QTU64965.1]; F3K22_29570 [QTU64599.1]; F3K22_33080 [QTU65191.1]; F3K22_14930 [QTU62156.1]; F3K22_00215 [QTU59650.1]; F3K22_26170 [QTU64027.1]
GH4 (2): F3K22_36430 [QTU65776.1]; F3K22_14365 [QTU62062.1]
GH5 (3): F3K22_01960 [QTU59938.1]; F3K22_39020 [QTU66215.1]; F3K22_42630 [QTU66804.1]
GH5+CBM2 (3): F3K22_03955 [QTU60282.1]; F3K22_18265 [QTU62706.1]; F3K22_05495 [QTU60523.1]
GH5+CBM46 (1): F3K22_01875 [QTU59923.1]
GH6 (2): F3K22_15465 [QTU67100.1]; F3K22_36100 [QTU65725.1]
GH10 (3): F3K22_06280 [QTU60654.1]; F3K22_25840 [QTU63967.1]; F3K22_40285 [QTU66428.1]
GH10+CBM13 (1): F3K22_05330 [QTU66921.1]
GH10+CBM2 (1): F3K22_26195 [QTU64031.1]
GH11 (1): F3K22_08645 [QTU61063.1]
GH12 (1): F3K22_31760 [QTU64970.1]
GH12+CBM2 (1): F3K22_40305 [QTU66430.1]
GH13 (8): F3K22_30510 [QTU67448.1]; F3K22_34400 (TreY) [QTU65419.1]; F3K22_03295 (TreS) [QTU60163.1]; F3K22_03165 [QTU60141.1]; F3K22_11635 [QTU61591.1]; F3K22_03290 [QTU60162.1]; F3K22_30505 (TreS) [QTU64756.1]; F3K22_11675 [QTU61599.1]
GH13+CBM41+CBM41+CBM48+GH13 (1): F3K22_11630 (PulA) [QTU61590.1]
GH15 (3): F3K22_09465 [QTU61203.1]; F3K22_09095 [QTU66982.1]; F3K22_37105 [QTU65886.1]
GH16 (1): F3K22_41390 [QTU66615.1]
GH16+CBM6 (1): F3K22_36325 [QTU65760.1]
GH18 (2): F3K22_25285 [QTU63871.1]; F3K22_07125 [QTU60792.1]
GH20 (3): F3K22_26695 [QTU64118.1]; F3K22_16000 [QTU62334.1]; F3K22_15135 [QTU62191.1]
GH23 (2): F3K22_19175 [QTU62861.1]; F3K22_25525 [QTU63914.1]
GH25 (2): F3K22_30640 [QTU67452.1]; F3K22_40105 [QTU66397.1]
GH26+CBM23 (1): F3K22_36050 [QTU65718.1]
GH27+CBM13 (1): F3K22_41295 [QTU66598.1]
GH27+CBM35+CBM13 (1): F3K22_21680 [QTU63278.1]
GH29 (1): F3K22_03330 [QTU60170.1]
GH29+CBM13 (3): F3K22_41395 [QTU66616.1]; F3K22_38510 [QTU66124.1]; F3K22_40075 [QTU66391.1]
GH29+CBM32+CBM13 (1): F3K22_41310 [QTU66601.1]
GH30 (2): F3K22_15520 [QTU62255.1]; F3K22_40790 [QTU66513.1]
GH30+CBM13 (2): F3K22_05490 [QTU66926.1]; F3K22_21940 [QTU63319.1]
GH31 (3): F3K22_31785 [QTU64974.1]; F3K22_06920 [QTU60757.1]; F3K22_16105 (YicI) [QTU62353.1]
GH32 (1): F3K22_29680 [QTU64615.1]
GH32+CBM38+GH32 (1): F3K22_41500 [QTU66633.1]
GH35 (3): F3K22_34195 [QTU65382.1]; F3K22_34200 [QTU65383.1]; F3K22_06330 [QTU60662.1]
GH36 (3): F3K22_15245 (fragment) [QTU62210.1]; F3K22_36945 [QTU65860.1]; F3K22_37250 [QTU65907.1]
GH38 (1): F3K22_36435 [QTU65777.1]
GH39 (1): F3K22_36640 [QTU67566.1]
GH39+CBM35+CBM35+CBM35 (1): F3K22_40975 [QTU66545.1]
GH39+CBM35+CBM35+CBM35+CBM13 (1): F3K22_41005 [QTU66551.1]
GH42 (5): F3K22_31755 [QTU64969.1]; F3K22_03240 [QTU60153.1]; F3K22_41380 (fragment) [QTU66613.1]; F3K22_39630 [QTU66314.1]; F3K22_15240 [QTU62209.1]
GH43 (2): F3K22_34610 [QTU65458.1]; F3K22_37260 [QTU67581.1]
GH43+CBM13 (3): F3K22_11950 [QTU61652.1]; F3K22_02700 [QTU60063.1]; F3K22_34615 [QTU65459.1]
GH43+CBM42 (6): F3K22_34440 [QTU65426.1]; F3K22_38230 [QTU66076.1]; F3K22_36060 [QTU65720.1]; F3K22_11945 [QTU67031.1]; F3K22_21675 [QTU63277.1]; F3K22_38240 [QTU66078.1]
GH43+CBM91 (5): F3K22_35005 [QTU65524.1]; F3K22_06235 [QTU60648.1]; F3K22_40290 [QTU67633.1]; F3K22_09735 [QTU61253.1]; F3K22_01865 [QTU66856.1]
GH43+GH43 (2): F3K22_02780 [QTU60076.1]; F3K22_37640 [QTU65975.1]
GH51 (2): F3K22_07920 [QTU60935.1]; F3K22_12770 [QTU61792.1]
GH54+CBM42 (1): F3K22_38235 [QTU66077.1]
GH62 (1): F3K22_01120 [QTU59793.1]
GH63 (2): F3K22_41000 [QTU66550.1]; F3K22_13490 [QTU61912.1]
GH64 (1): F3K22_36645 [QTU65812.1]
GH65 (1): F3K22_38065 [QTU67591.1]
GH68 (1): F3K22_34965 [QTU67537.1]
GH74 (1): F3K22_31750 [QTU64968.1]
GH74+CBM2 (1): F3K22_35825 [QTU65676.1]
GH75 (1): F3K22_03095 [QTU66877.1]
GH77 (1): F3K22_14295 (MalQ) [QTU62048.1]
GH78 (6): F3K22_33060 [QTU65188.1]; F3K22_04040 [QTU60295.1]; F3K22_01830 [QTU59915.1]; F3K22_01755 [QTU59901.1]; F3K22_02705 [QTU60064.1]; F3K22_01760 [QTU59902.1]
GH89 (1): F3K22_35100 [QTU65543.1]
GH93 (1): F3K22_39625 [QTU67618.1]
GH93+CBM13 (1): F3K22_06220 [QTU60645.1]
GH95+CBM13 (1): F3K22_05175 [QTU60469.1]
GH114 (1): F3K22_11440 [QTU61559.1]
GH115 (1): F3K22_25835 [QTU67340.1]
GH127 (1): F3K22_06270 [QTU60653.1]
GH141+CBM13 (1): F3K22_00600 [QTU59711.1]
GH146+CBMnc (2): F3K22_41305 [QTU66600.1]; F3K22_38245 [QTU67595.1]
GH146+GH146 (1): F3K22_21140 [QTU63191.1]
GH154 (1): F3K22_34630 [QTU65462.1]
GH171 (1): F3K22_08600 [QTU61054.1]
GH176 (2): F3K22_13495 [QTU61913.1]; F3K22_32300 [QTU67479.1]
GH178 (1): F3K22_12215 [QTU61695.1]
GH184 (3): F3K22_28330 [QTU64394.1]; F3K22_33335 [QTU65234.1]; F3K22_29060 [QTU64512.1]
GHnc (9): F3K22_12260 [QTU61703.1]; F3K22_14555 [QTU67085.1]; F3K22_29255 [QTU64546.1]; F3K22_09270 [QTU61170.1]; F3K22_06340 [QTU60664.1]; F3K22_20725 [QTU63116.1]; F3K22_27855 [QTU67381.1]; F3K22_10495 [QTU61394.1]; F3K22_24125 [QTU63681.1]
GHnc+CBM50 (4): F3K22_16795 [QTU62470.1]; F3K22_08985 [QTU61125.1]; F3K22_16800 [QTU62471.1]; F3K22_37470 [QTU65943.1]
GT1 (4): F3K22_39035 [QTU67604.1]; F3K22_03010 [QTU60116.1]; F3K22_34430 (MgT) [QTU65425.1]; F3K22_13450 [QTU67061.1]
GT2 (25): F3K22_16190 [QTU62367.1]; F3K22_33680 [QTU67511.1]; F3K22_28240 (fragment) [QTU67393.1]; F3K22_24135 [QTU63683.1]; F3K22_16535 [QTU62425.1]; F3K22_16195 [QTU62368.1]; F3K22_16470 [QTU62414.1]; F3K22_07095 [QTU60787.1]; F3K22_32710 [QTU65129.1]; F3K22_23500 [QTU63577.1]; F3K22_27590 [QTU64279.1]; F3K22_35925 [QTU65695.1]; F3K22_23055 [QTU67269.1]; F3K22_13995 [QTU61997.1]; F3K22_33275 [QTU65223.1]; F3K22_16265 [QTU62381.1]; F3K22_15455 [QTU62245.1]; F3K22_19900 [QTU62972.1]; F3K22_26785 [QTU64132.1]; F3K22_16185 [QTU62366.1]; F3K22_03445 [QTU60192.1]; F3K22_33655 [QTU65290.1]; F3K22_27580 [QTU64277.1]; F3K22_16215 [QTU62372.1]; F3K22_41220 [QTU66586.1]
GT4 (21): F3K22_16955 [QTU62497.1]; F3K22_09110 [QTU61147.1]; F3K22_29240 [QTU64543.1]; F3K22_07035 [QTU60777.1]; F3K22_11240 [QTU61524.1]; F3K22_36205 [QTU65740.1]; F3K22_33650 [QTU65289.1]; F3K22_14540 [QTU62089.1]; F3K22_19380 [QTU62892.1]; F3K22_07030 [QTU60776.1]; F3K22_32785 [QTU67487.1]; F3K22_07570 [QTU60876.1]; F3K22_32745 [QTU65136.1]; F3K22_08955 [QTU61120.1]; F3K22_12225 [QTU61697.1]; F3K22_18870 (MshA) [QTU62805.1]; F3K22_14515 [QTU62087.1]; F3K22_12810 [QTU61799.1]; F3K22_37485 (GlgA) [QTU65946.1]; F3K22_16260 [QTU62380.1]; F3K22_24935 [QTU63814.1]
GT20 (1): F3K22_18610 [QTU62763.1]
GT28 (1): F3K22_10980 (MurG) [QTU61480.1]
GT32 (1): F3K22_24020 [QTU63663.1]
GT35 (1): F3K22_30520 [QTU64758.1]
GT39 (2): F3K22_17085 [QTU62520.1]; F3K22_04580 [QTU60376.1]
GT51 (5): F3K22_12450 [QTU67039.1]; F3K22_20500 [QTU63078.1]; F3K22_27905 [QTU64331.1]; F3K22_23735 [QTU67288.1]; F3K22_15695 [QTU62285.1]
GT81 (1): F3K22_18605 [QTU62762.1]
GT87 (2): F3K22_12295 [QTU61709.1]; F3K22_41815 [QTU66685.1]
GT119 (4): F3K22_10985 (FtsW) [QTU61481.1]; F3K22_14045 (RodA) [QTU62005.1]; F3K22_21115 [QTU63187.1]; F3K22_29920 [QTU64658.1]
GT121 (1): F3K22_14525 [QTU67082.1]
GTnc (3): F3K22_36865 [QTU65845.1]; F3K22_08925 [QTU61114.1]; F3K22_24230 [QTU63695.1]
PL1 (3): F3K22_09715 [QTU61249.1]; F3K22_03765 [QTU60248.1]; F3K22_21405 [QTU63238.1]
PL1+CE8 (1): F3K22_09730 [QTU61252.1]
PL3 (1): F3K22_03770 [QTU60249.1]
PL4 (2): F3K22_00915 [QTU59762.1]; F3K22_34620 [QTU65460.1]
PL8 (1): F3K22_31120 [QTU64860.1]
PL9 (2): F3K22_09695 [QTU61245.1]; F3K22_03945 [QTU60280.1]
PL11 (1): F3K22_35815 [QTU65674.1]
PL12 (1): F3K22_32760 [QTU65139.1]
PL26 (1): F3K22_07640 [QTU60888.1]
PL31 (1): F3K22_24145 [QTU63684.1]
PL42 (1): F3K22_38615 [QTU66140.1]
CE1+CBM2 (1): F3K22_03760 [QTU60247.1]
CE2 (1): F3K22_05435 [QTU66923.1]
CE3+CBM2 (1): F3K22_03950 [QTU60281.1]
CE4 (4): F3K22_08640 [QTU61062.1]; F3K22_37560 [QTU65961.1]; F3K22_22160 [QTU63355.1]; F3K22_00905 [QTU66834.1]
CE4+GT2 (1): F3K22_16095 [QTU62352.1]
CE5 (1): F3K22_05475 [QTU60520.1]
CE7 (1): F3K22_03150 [QTU60138.1]
CE8 (3): F3K22_09705 [QTU61247.1]; F3K22_09710 [QTU61248.1]; F3K22_05550 [QTU60532.1]
CE9 (1): F3K22_18635 (NagA) [QTU67186.1]
CE12 (2): F3K22_34625 [QTU65461.1]; F3K22_09720 [QTU61250.1]
CE14 (3): F3K22_01020 [QTU59779.1]; F3K22_27145 (McA) [QTU64197.1]; F3K22_29000 (MshB) [QTU67414.1]
CEnc+CBM13 (2): F3K22_05260 [QTU66920.1]; F3K22_32980 [QTU65177.1]
AA10 (3): F3K22_00290 [QTU66818.1]; F3K22_34335 [QTU65408.1]; F3K22_15415 [QTU62238.1]
AA10+CBM2 (1): F3K22_33895 [QTU67515.1]
CBM2 (1): F3K22_34705 [QTU65474.1]
CBM2+GH18 (1): F3K22_30145 [QTU64693.1]
CBM2+GH48 (1): F3K22_35830 [QTU65677.1]
CBM2+GH6 (1): F3K22_35835 [QTU65678.1]
CBM4+GH9 (1): F3K22_38865 [QTU66189.1]
CBM6 (1): F3K22_35970 [QTU65704.1]
CBM6+CBM13 (2): F3K22_05250 [QTU60482.1]; F3K22_05270 [QTU60484.1]
CBM12+GH19 (1): F3K22_02480 [QTU60027.1]
CBM13 (5): F3K22_05180 [QTU60470.1]; F3K22_05265 [QTU60483.1]; F3K22_14840 [QTU62141.1]; F3K22_40110 [QTU66398.1]; F3K22_30715 [QTU64791.1]
CBM13+CEnc (1): F3K22_05325 [QTU60495.1]
CBM13+GH141 (1): F3K22_05220 [QTU66918.1]
CBM13+GH54 (1): F3K22_05255 [QTU66919.1]
CBM13+GH62 (4): F3K22_32985 [QTU65178.1]; F3K22_22450 [QTU67256.1]; F3K22_41300 [QTU66599.1]; F3K22_05335 [QTU60496.1]
CBM13+GH74 (1): F3K22_22210 [QTU63364.1]
CBM16+GH18 (1): F3K22_27770 [QTU64311.1]
CBM32 (2): F3K22_40370 [QTU66441.1]; F3K22_05515 [QTU66927.1]
CBM32+CBM32+GH95 (1): F3K22_40410 [QTU66449.1]
CBM32+GH92+CBMnc (1): F3K22_33900 [QTU65332.1]
CBM35 (1): F3K22_18645 [QTU62769.1]
CBM35+GH39+CBM35 (1): F3K22_31770 [QTU64972.1]
CBM35+PL9 (1): F3K22_22005 [QTU67248.1]
CBM42 (1): F3K22_09945 [QTU61293.1]
CBM48+GH13 (6): F3K22_03305 (GlgB) [QTU60165.1]; F3K22_03275 (GlgX) [QTU60159.1]; F3K22_34405 (GlgX) [QTU65420.1]; F3K22_30585 (GlgX) [QTU67450.1]; F3K22_34375 (TreZ) [QTU65415.1]; F3K22_30495 (GlgB) [QTU67447.1]
CBM50 (1): F3K22_30670 [QTU64783.1]
CBM50+GHnc (1): F3K22_25450 [QTU63901.1]
CBM61+GH53 (1): F3K22_03235 [QTU60152.1]
CBM63 (2): F3K22_06605 [QTU60704.1]; F3K22_00110 [QTU59635.1]
CBMnc (2): F3K22_16640 [QTU62446.1]; F3K22_38880 [QTU66192.1]

The entry described above is Streptomyces sp. LBUM 1475.